Ectoine biosynthesis in Mariprofundus ferrooxydans PV-1

Class: Amine and polyamine biosynthesis. Proteins placed by automatic annotation (unreviewed entries).

Sub-pathway: L-ectoine from L-aspartate 4-semialdehyde
Step 1 of 3: diaminobutyrate--2-oxoglutarate transaminase (EC 2.6.1.76). Genes: SPV1_00155 (Q0EYM3)
  L-2,4-diaminobutanoate + 2-oxoglutarate = L-aspartate 4-semialdehyde + L-glutamate [RHEA:11160]
Step 2 of 3: diaminobutyrate acetyltransferase (EC 2.3.1.178). Genes: ectA (SPV1_00160, Q0EYM2)
  L-2,4-diaminobutanoate + acetyl-CoA = (2S)-4-acetamido-2-aminobutanoate + CoA + H(+) [RHEA:16901]
Step 3 of 3: ectoine synthase (EC 4.2.1.108). Genes: ectC (SPV1_00150, Q0EYM4)
  (2S)-4-acetamido-2-aminobutanoate = L-ectoine + H2O [RHEA:17281]
